EMBL GEMs Tessaracoccus oleiagri CGMCC 1 9159: Cell Envelope Biosynthesis
Organism: Tessaracoccus oleiagri CGMCC 1 9159
103 reactions and 36 genes.
The model file names no subsystems; reactions are grouped by the subsystem or pathway that their identifiers have in BiGG, VMH, KEGG or MetaCyc, so a group may be only a fragment of its pathway.

1. 3-oxoacyl-[acyl-carrier-protein] reductase (n-C4:0), EC 1.1.1.100
   Acetoacetyl-ACP + H+ + NADPH ⇌ (3R)-3-Hydroxyacyl-[acyl-carrier protein] + NADP+  (cytosol)
   Genes: WP_093248221.1 or WP_093249425.1 or WP_093250877.1 or WP_093251594.1

2. 3-hydroxyacyl-[acyl-carrier-protein] dehydratase (n-C4:0), EC 4.2.1.58
   (3R)-3-Hydroxyacyl-[acyl-carrier protein] → But-2-enoyl-[acyl-carrier protein] + H2O  (cytosol)

3. Enoyl-[acyl-carrier-protein] reductase (NADPH) (n-C4:0), EC 2.3.1.86
   But-2-enoyl-[acyl-carrier protein] + H+ + NADPH → Butyryl-ACP (n-C4:0ACP) + NADP+  (cytosol)

4. 3-oxoacyl-[acyl-carrier-protein] synthase (n-C6:0), EC 2.3.1.86
   Butyryl-ACP (n-C4:0ACP) + H+ + Malonyl-[acyl-carrier protein] → 3-Oxohexanoyl-[acyl-carrier protein] + Acyl carrier protein + CO2  (cytosol)
   Genes: WP_093252416.1

5. 3-oxoacyl-[acyl-carrier-protein] reductase (n-C6:0), EC 2.3.1.86
   3-Oxohexanoyl-[acyl-carrier protein] + H+ + NADPH ⇌ (R)-3-Hydroxyhexanoyl-[acyl-carrier protein] + NADP+  (cytosol)
   Genes: WP_093248221.1 or WP_093249425.1 or WP_093250877.1 or WP_093251594.1

6. 3-hydroxyacyl-[acyl-carrier-protein] dehydratase (n-C6:0), EC 4.2.1.59
   (R)-3-Hydroxyhexanoyl-[acyl-carrier protein] → H2O + Trans-Hex-2-enoyl-[acyl-carrier protein]  (cytosol)

7. Enoyl-[acyl-carrier-protein] reductase (NADH) (n-C6:0), EC 2.3.1.-
   H+ + NADH + Trans-Hex-2-enoyl-[acyl-carrier protein] → Hexanoyl-ACP (n-C6:0ACP) + NAD+  (cytosol)

8. 3-oxoacyl-[acyl-carrier-protein] synthase (n-C8:0), EC 2.3.1.86
   H+ + Hexanoyl-ACP (n-C6:0ACP) + Malonyl-[acyl-carrier protein] → 3-Oxooctanoyl-[acyl-carrier protein] + Acyl carrier protein + CO2  (cytosol)
   Genes: WP_093252416.1

9. 3-oxoacyl-[acyl-carrier-protein] reductase (n-C8:0), EC 2.3.1.86
   3-Oxooctanoyl-[acyl-carrier protein] + H+ + NADPH ⇌ (R)-3-Hydroxyoctanoyl-[acyl-carrier protein] + NADP+  (cytosol)
   Genes: WP_093248221.1 or WP_093249425.1 or WP_093250877.1 or WP_093251594.1

10. Acyl-[acyl-carrier-protein] synthetase (n-C14:0), EC 6.2.1.20
   Acyl carrier protein + ATP + Tetradecanoate (n-C14:0) → AMP + Myristoyl-ACP (n-C14:0ACP) + Diphosphate  (cytosol)
   Genes: WP_093248651.1

11. 3-oxoacyl-[acyl-carrier-protein] synthase (n-C16:0), EC 2.3.1.86
   H+ + Malonyl-[acyl-carrier protein] + Myristoyl-ACP (n-C14:0ACP) → 3-Oxohexadecanoyl-[acyl-carrier protein] + Acyl carrier protein + CO2  (cytosol)
   Genes: WP_093252416.1

12. 3-oxoacyl-[acyl-carrier-protein] reductase (n-C16:0), EC 2.3.1.86
   3-Oxohexadecanoyl-[acyl-carrier protein] + H+ + NADPH ⇌ R-3-hydroxypalmitoyl-[acyl-carrier protein] + NADP+  (cytosol)
   Genes: WP_093248221.1 or WP_093249425.1 or WP_093250877.1 or WP_093251594.1

13. 3-hydroxyacyl-[acyl-carrier-protein] dehydratase (n-C16:0), EC 4.2.1.59
   R-3-hydroxypalmitoyl-[acyl-carrier protein] → H2O + Trans-Hexadec-2-enoyl-[acyl-carrier protein]  (cytosol)

14. Enoyl-[acyl-carrier-protein] reductase (NADH) (n-C16:0), EC 1.3.1.9
   H+ + NADH + Trans-Hexadec-2-enoyl-[acyl-carrier protein] → NAD+ + Palmitoyl-ACP (n-C16:0ACP)  (cytosol)

15. 3-oxoacyl-[acyl-carrier-protein] synthase (n-C18:0), EC 2.3.1.41
   H+ + Malonyl-[acyl-carrier protein] + Palmitoyl-ACP (n-C16:0ACP) → 3-Oxooctadecanoyl-[acyl-carrier protein] + Acyl carrier protein + CO2  (cytosol)
   Genes: WP_093252416.1

16. 3-oxoacyl-[acyl-carrier-protein] reductase (n-C18:0), EC 1.1.1.100
   3-Oxooctadecanoyl-[acyl-carrier protein] + H+ + NADPH ⇌ (R)-3-Hydroxyoctadecanoyl-[acyl-carrier protein] + NADP+  (cytosol)
   Genes: WP_093248221.1 or WP_093249425.1 or WP_093250877.1 or WP_093251594.1

17. 3-hydroxyacyl-[acyl-carrier-protein] dehydratase (n-C18:0), EC 4.2.1.61
   (R)-3-Hydroxyoctadecanoyl-[acyl-carrier protein] → H2O + Trans-octadec-2-enoyl-[acyl-carrier protein]  (cytosol)

18. Enoyl-[acyl-carrier-protein] reductase (NADH) (n-C18:0), EC 1.3.1.9
   H+ + NADH + Trans-octadec-2-enoyl-[acyl-carrier protein] → NAD+ + Octadecanoyl-ACP (n-C18:0ACP)  (cytosol)

19. Acyl-[acyl-carrier-protein] synthetase  (n-C14:1), EC 6.2.1.20
   Acyl carrier protein + ATP + Tetradecenoate (n-C14:1) → AMP + Diphosphate + Cis-tetradec-7-enoyl-[acyl-carrier protein] (n-C14:1)  (cytosol)
   Genes: WP_093248651.1

20. 3-oxoacyl-[acyl-carrier-protein] synthase (n-C16:1), EC 2.3.1.41
   H+ + Malonyl-[acyl-carrier protein] + Cis-tetradec-7-enoyl-[acyl-carrier protein] (n-C14:1) → 3-oxo-cis-palm-9-eoyl-[acyl-carrier protein] + Acyl carrier protein + CO2  (cytosol)
   Genes: WP_093252416.1

21. 3-oxoacyl-[acyl-carrier-protein] reductase (n-C16:1), EC 1.1.1.100
   3-oxo-cis-palm-9-eoyl-[acyl-carrier protein] + H+ + NADPH → (R)-3-hydroxy-cis-palm-9-eoyl-[acyl-carrier protein] + NADP+  (cytosol)
   Genes: WP_093248221.1 or WP_093249425.1 or WP_093250877.1 or WP_093251594.1

22. 3-hydroxyacyl-[acyl-carrier-protein] dehydratase (n-C16:1), EC 4.2.1.61
   (R)-3-hydroxy-cis-palm-9-eoyl-[acyl-carrier protein] → H2O + Trans-3-cis-9-palmitoleoyl-[acyl-carrier protein]  (cytosol)

23. Enoyl-[acyl-carrier-protein] reductase (NADPH) (n-C16:1), EC 1.3.1.10
   H+ + NADPH + Trans-3-cis-9-palmitoleoyl-[acyl-carrier protein] → Cis-hexadec-9-enoyl-[acyl-carrier protein] (n-C16:1) + NADP+  (cytosol)

24. 3-oxoacyl-[acyl-carrier-protein] synthase (n-C18:1), EC 2.3.1.179
   H+ + Cis-hexadec-9-enoyl-[acyl-carrier protein] (n-C16:1) + Malonyl-[acyl-carrier protein] → 3-oxo-cis-vacc-11-enoyl-[acyl-carrier protein] + Acyl carrier protein + CO2  (cytosol)
   Genes: WP_093252416.1

25. 3-oxoacyl-[acyl-carrier-protein] reductase (n-C18:1), EC 1.1.1.100
   3-oxo-cis-vacc-11-enoyl-[acyl-carrier protein] + H+ + NADPH → (R)-3-hydroxy-cis-vacc-11-enoyl-[acyl-carrier protein] + NADP+  (cytosol)
   Genes: WP_093248221.1 or WP_093249425.1 or WP_093250877.1 or WP_093251594.1

26. 3-hydroxyacyl-[acyl-carrier-protein] dehydratase (n-C18:1), EC 4.2.1.61
   (R)-3-hydroxy-cis-vacc-11-enoyl-[acyl-carrier protein] → H2O + Trans-3-cis-11-vacceoyl-[acyl-carrier protein]  (cytosol)

27. Enoyl-[acyl-carrier-protein] reductase (NADPH) (n-C18:1), EC 1.3.1.10
   H+ + NADPH + Trans-3-cis-11-vacceoyl-[acyl-carrier protein] → NADP+ + Cis-octadec-11-enoyl-[acyl-carrier protein] (n-C18:1)  (cytosol)

28. Acyl-[acyl-carrier-protein] synthetase  (n-C16:0), EC 6.2.1.20
   Acyl carrier protein + ATP + Hexadecanoate (n-C16:0) → AMP + Palmitoyl-ACP (n-C16:0ACP) + Diphosphate  (cytosol)
   Genes: WP_093248651.1

29. Acyl-[acyl-carrier-protein] synthetase  (n-C16:1)
   Acyl carrier protein + ATP + Hexadecenoate (n-C16:1) → AMP + Cis-hexadec-9-enoyl-[acyl-carrier protein] (n-C16:1) + Diphosphate  (cytosol)
   Genes: WP_093248651.1

30. Acyl-[acyl-carrier-protein] synthetase  (n-C18:0), EC 6.2.1.20
   Acyl carrier protein + ATP + Octadecanoate (n-C18:0) → AMP + Octadecanoyl-ACP (n-C18:0ACP) + Diphosphate  (cytosol)
   Genes: WP_093248651.1

31. Acyl-[acyl-carrier-protein] synthetase  (n-C12:0), EC 6.2.1.
   Acyl carrier protein + ATP + Dodecanoate (n-C12:0) → AMP + Dodecanoyl-ACP (n-C12:0ACP) + Diphosphate  (cytosol)
   Genes: WP_093248651.1

32. 3-oxoacyl-[acyl-carrier-protein] synthase (n-C14:0), EC 2.3.1.86
   Dodecanoyl-ACP (n-C12:0ACP) + H+ + Malonyl-[acyl-carrier protein] → 3-Oxotetradecanoyl-[acyl-carrier protein] + Acyl carrier protein + CO2  (cytosol)
   Genes: WP_093252416.1

33. 3-oxoacyl-[acyl-carrier-protein] reductase (n-C14:0), EC 2.3.1.86
   3-Oxotetradecanoyl-[acyl-carrier protein] + H+ + NADPH ⇌ (R)-3-Hydroxytetradecanoyl-[acyl-carrier protein] + NADP+  (cytosol)
   Genes: WP_093248221.1 or WP_093249425.1 or WP_093250877.1 or WP_093251594.1

34. Acyl-[acyl-carrier-protein] synthetase  (n-C10:0), EC 6.2.1.20
   Acyl carrier protein + ATP + Decanoate (n-C10:0) → AMP + Decanoyl-ACP (n-C10:0ACP) + Diphosphate  (cytosol)
   Genes: WP_093248651.1

35. 3-oxoacyl-[acyl-carrier-protein] synthase (n-C12:0), EC 2.3.1.86
   Decanoyl-ACP (n-C10:0ACP) + H+ + Malonyl-[acyl-carrier protein] → 3-Oxododecanoyl-[acyl-carrier protein] + Acyl carrier protein + CO2  (cytosol)
   Genes: WP_093252416.1

36. 3-oxoacyl-[acyl-carrier-protein] reductase (n-C12:0), EC 2.3.1.86
   3-Oxododecanoyl-[acyl-carrier protein] + H+ + NADPH ⇌ (R)-3-Hydroxydodecanoyl-[acyl-carrier protein] + NADP+  (cytosol)
   Genes: WP_093248221.1 or WP_093249425.1 or WP_093250877.1 or WP_093251594.1

37. Acyl-[acyl-carrier-protein] synthetase  (n-C8:0), EC 6.2.1.
   Acyl carrier protein + ATP + Octanoate (n-C8:0) → AMP + Octanoyl-ACP (n-C8:0ACP) + Diphosphate  (cytosol)
   Genes: WP_093248651.1

38. 3-oxoacyl-[acyl-carrier-protein] synthase (n-C10:0), EC 2.3.1.86
   H+ + Malonyl-[acyl-carrier protein] + Octanoyl-ACP (n-C8:0ACP) → 3-Oxodecanoyl-[acyl-carrier protein] + Acyl carrier protein + CO2  (cytosol)
   Genes: WP_093252416.1

39. 3-oxoacyl-[acyl-carrier-protein] reductase (n-C10:0), EC 2.3.1.86
   3-Oxodecanoyl-[acyl-carrier protein] + H+ + NADPH ⇌ (R)-3-Hydroxydecanoyl-[acyl-carrier protein] + NADP+  (cytosol)
   Genes: WP_093248221.1 or WP_093249425.1 or WP_093250877.1 or WP_093251594.1

40. 3-hydroxyacyl-[acyl-carrier-protein] dehydratase (n-C10:0), EC 4.2.1.59
   (R)-3-Hydroxydecanoyl-[acyl-carrier protein] → H2O + Trans-Dec-2-enoyl-[acyl-carrier protein]  (cytosol)

41. Trans-2-decenoyl-ACP isomerase
   Trans-Dec-2-enoyl-[acyl-carrier protein] ⇌ Cis-dec-3-enoyl-[acyl-carrier protein] (n-C10:1)  (cytosol)

42. 3-oxoacyl-[acyl-carrier-protein] synthase (n-C12:1), EC 2.3.1.41
   Cis-dec-3-enoyl-[acyl-carrier protein] (n-C10:1) + H+ + Malonyl-[acyl-carrier protein] → 3-oxo-cis-dodec-5-enoyl-[acyl-carrier protein] + Acyl carrier protein + CO2  (cytosol)
   Genes: WP_093252416.1

43. 3-oxoacyl-[acyl-carrier-protein] reductase (n-C12:1), EC 1.1.1.100
   3-oxo-cis-dodec-5-enoyl-[acyl-carrier protein] + H+ + NADPH → (R)-3-hydroxy-cis-dodec-5-enoyl-[acyl-carrier protein] + NADP+  (cytosol)
   Genes: WP_093248221.1 or WP_093249425.1 or WP_093250877.1 or WP_093251594.1

44. 3-hydroxyacyl-[acyl-carrier-protein] dehydratase (n-C12:1), EC 4.2.1.61
   (R)-3-hydroxy-cis-dodec-5-enoyl-[acyl-carrier protein] → H2O + Trans-3-cis-5-dodecenoyl-[acyl-carrier protein]  (cytosol)

45. Enoyl-[acyl-carrier-protein] reductase (NADH) (n-C12:1), EC 1.3.1.9
   H+ + NADH + Trans-3-cis-5-dodecenoyl-[acyl-carrier protein] → Cis-dodec-5-enoyl-[acyl-carrier protein] (n-C12:1) + NAD+  (cytosol)

46. 3-oxoacyl-[acyl-carrier-protein] synthase (n-C14:1), EC 2.3.1.41
   Cis-dodec-5-enoyl-[acyl-carrier protein] (n-C12:1) + H+ + Malonyl-[acyl-carrier protein] → 3-oxo-cis-myristol-7-eoyl-[acyl-carrier protein] + Acyl carrier protein + CO2  (cytosol)
   Genes: WP_093252416.1

47. 3-oxoacyl-[acyl-carrier-protein] reductase (n-C14:1), EC 1.1.1.100
   3-oxo-cis-myristol-7-eoyl-[acyl-carrier protein] + H+ + NADPH → (R)-3-hydroxy-cis-myristol-7-eoyl-[acyl-carrier protein] + NADP+  (cytosol)
   Genes: WP_093248221.1 or WP_093249425.1 or WP_093250877.1 or WP_093251594.1

48. 3-hydroxyacyl-[acyl-carrier-protein] dehydratase (n-C14:1), EC 4.2.1.61
   (R)-3-hydroxy-cis-myristol-7-eoyl-[acyl-carrier protein] → H2O + Trans-3-cis-7-myristoleoyl-[acyl-carrier protein]  (cytosol)

49. Enoyl-[acyl-carrier-protein] reductase (NADPH) (n-C14:1), EC 1.3.1.10
   H+ + NADPH + Trans-3-cis-7-myristoleoyl-[acyl-carrier protein] → NADP+ + Cis-tetradec-7-enoyl-[acyl-carrier protein] (n-C14:1)  (cytosol)

50. D-alanine-D-alanine ligase (reversible), EC 6.3.2.4
   2 D-Alanine + ATP ⇌ ADP + D-Alanyl-D-alanine + H+ + Phosphate  (cytosol)
   Genes: WP_093248693.1 or WP_093251690.1

51. UDP-N-acetylmuramoyl-L-alanyl-D-glutamyl-meso-2,6-diaminopimeloyl-D-alanyl-D-alanine synthetase, EC 6.3.2.10
   D-Alanyl-D-alanine + ATP + UDP-N-acetylmuramoyl-L-alanyl-D-gamma-glutamyl-meso-2,6-diaminopimelate → ADP + H+ + Phosphate + UDP-N-acetylmuramoyl-L-alanyl-D-glutamyl-meso-2,6-diaminopimeloyl-D-alanyl-D-alanine  (cytosol)
   Genes: WP_093251494.1

52. Phospho-N-acetylmuramoyl-pentapeptide-transferase (meso-2,6-diaminopimelate), EC 2.7.8.13
   Undecaprenyl phosphate + UDP-N-acetylmuramoyl-L-alanyl-D-glutamyl-meso-2,6-diaminopimeloyl-D-alanyl-D-alanine → Undecaprenyl-diphospho-N-acetylmuramoyl-L-alanyl-D-glutamyl-meso-2,6-diaminopimeloyl-D-alanyl-D-alanine + UMP  (cytosol)
   Genes: WP_093251496.1

53. UDP-N-acetylglucosamine-N-acetylmuramyl-(pentapeptide)pyrophosphoryl-undecaprenol N-acetylglucosamine transferase, EC 2.4.1.227
   UDP-N-acetyl-D-glucosamine + Undecaprenyl-diphospho-N-acetylmuramoyl-L-alanyl-D-glutamyl-meso-2,6-diaminopimeloyl-D-alanyl-D-alanine → H+ + Undecaprenyl-diphospho-N-acetylmuramoyl-(N-acetylglucosamine)-L-ala-D-glu-meso-2,6-diaminopimeloyl-D-ala-D-ala + UDP  (cytosol)
   Genes: WP_093251504.1

54. PBP substrate translocator
   Undecaprenyl-diphospho-N-acetylmuramoyl-(N-acetylglucosamine)-L-ala-D-glu-meso-2,6-diaminopimeloyl-D-ala-D-ala [cytosol] ⇌ Undecaprenyl-diphospho-N-acetylmuramoyl-(N-acetylglucosamine)-L-ala-D-glu-meso-2,6-diaminopimeloyl-D-ala-D-ala [extracellular space]
   Genes: WP_093253102.1

55. Fatty-acid-CoA ligase (decanoate transport via vectoral Co-A coupling)
   ATP [cytosol] + CoA [cytosol] + Decanoate (n-C10:0) [periplasm] + H+ [periplasm] → AMP [cytosol] + Decanoyl-CoA (n-C10:0CoA) [cytosol] + H+ [cytosol] + Diphosphate [cytosol]
   Genes: WP_093248219.1 or WP_093248632.1 or WP_093252169.1

56. Fatty-acid-CoA thioesterase (decanoate), EC 3.1.2.2
   Decanoyl-CoA (n-C10:0CoA) + H2O → CoA + Decanoate (n-C10:0) + H+  (cytosol)
   Genes: WP_093251767.1

57. Fatty-acid-CoA ligase (dodecanoate transport via vectoral Co-A coupling)
   ATP [cytosol] + CoA [cytosol] + Dodecanoate (n-C12:0) [periplasm] + H+ [periplasm] → AMP [cytosol] + Dodecanoyl-CoA (n-C12:0CoA) [cytosol] + H+ [cytosol] + Diphosphate [cytosol]
   Genes: WP_093248219.1 or WP_093248632.1 or WP_093252169.1

58. Fatty-acid-CoA thioesterase (dodecanoate), EC 3.1.2.2
   Dodecanoyl-CoA (n-C12:0CoA) + H2O → CoA + Dodecanoate (n-C12:0) + H+  (cytosol)
   Genes: WP_093251767.1

59. Fatty-acid-CoA ligase (tetradecanoate transport via vectoral Co-A coupling)
   ATP [cytosol] + CoA [cytosol] + H+ [periplasm] + Tetradecanoate (n-C14:0) [periplasm] → AMP [cytosol] + H+ [cytosol] + Diphosphate [cytosol] + Tetradecanoyl-CoA (n-C14:0CoA) [cytosol]
   Genes: WP_093248219.1 or WP_093248632.1 or WP_093252169.1

60. Fatty-acid-CoA thioesterase (tetradecanoate), EC 3.1.2.2
   H2O + Tetradecanoyl-CoA (n-C14:0CoA) → CoA + H+ + Tetradecanoate (n-C14:0)  (cytosol)
   Genes: WP_093251767.1

61. Fatty-acid-CoA ligase (tetradecenoate transport via vectoral Co-A coupling)
   ATP [cytosol] + CoA [cytosol] + H+ [periplasm] + Tetradecenoate (n-C14:1) [periplasm] → AMP [cytosol] + H+ [cytosol] + Diphosphate [cytosol] + Tetradecenoyl-CoA (n-C14:1CoA) [cytosol]
   Genes: WP_093248219.1 or WP_093248632.1 or WP_093252169.1

62. Fatty-acid-CoA thioesterase (tetradecenoate)
   H2O + Tetradecenoyl-CoA (n-C14:1CoA) → CoA + H+ + Tetradecenoate (n-C14:1)  (cytosol)
   Genes: WP_093251767.1

63. Fatty-acid-CoA ligase (hexadecanoate transport via vectoral Co-A coupling)
   ATP [cytosol] + CoA [cytosol] + H+ [periplasm] + Hexadecanoate (n-C16:0) [periplasm] → AMP [cytosol] + H+ [cytosol] + Palmitoyl-CoA (n-C16:0CoA) [cytosol] + Diphosphate [cytosol]
   Genes: WP_093248219.1 or WP_093248632.1 or WP_093252169.1

64. Fatty-acid-CoA thioesterase (hexadecanoate), EC 3.1.2.22
   H2O + Palmitoyl-CoA (n-C16:0CoA) → CoA + H+ + Hexadecanoate (n-C16:0)  (cytosol)
   Genes: WP_093251767.1

65. Fatty-acid-CoA ligase (hexadecenoate transport via vectoral Co-A coupling)
   ATP [cytosol] + CoA [cytosol] + H+ [periplasm] + Hexadecenoate (n-C16:1) [periplasm] → AMP [cytosol] + H+ [cytosol] + Hexadecenoyl-CoA (n-C16:1CoA) [cytosol] + Diphosphate [cytosol]
   Genes: WP_093248219.1 or WP_093248632.1 or WP_093252169.1

66. Fatty-acid-CoA thioesterase (hexadecenoate)
   H2O + Hexadecenoyl-CoA (n-C16:1CoA) → CoA + H+ + Hexadecenoate (n-C16:1)  (cytosol)
   Genes: WP_093251767.1

67. Fatty-acid-CoA ligase (octadecanoate transport via vectoral Co-A coupling)
   ATP [cytosol] + CoA [cytosol] + H+ [periplasm] + Octadecanoate (n-C18:0) [periplasm] → AMP [cytosol] + H+ [cytosol] + Diphosphate [cytosol] + Stearoyl-CoA (n-C18:0CoA) [cytosol]
   Genes: WP_093248219.1 or WP_093248632.1 or WP_093252169.1

68. Fatty-acid-CoA thioesterase (octadecanoate), EC 3.1.2.2
   H2O + Stearoyl-CoA (n-C18:0CoA) → CoA + H+ + Octadecanoate (n-C18:0)  (cytosol)
   Genes: WP_093251767.1

69. Fatty-acid-CoA ligase (octadecenoate transport via vectoral Co-A coupling)
   ATP [cytosol] + CoA [cytosol] + H+ [periplasm] + Octadecenoate (n-C18:1) [periplasm] → AMP [cytosol] + H+ [cytosol] + Octadecenoyl-CoA (n-C18:1CoA) [cytosol] + Diphosphate [cytosol]
   Genes: WP_093248219.1 or WP_093248632.1 or WP_093252169.1

70. Fatty-acid-CoA thioesterase (octadecenoate)
   H2O + Octadecenoyl-CoA (n-C18:1CoA) → CoA + H+ + Octadecenoate (n-C18:1)  (cytosol)
   Genes: WP_093251767.1

71. Fatty-acid-CoA ligase (hexanoate transport via vectoral Co-A coupling)
   ATP [cytosol] + CoA [cytosol] + H+ [periplasm] + Hexanoate (n-C6:0) [periplasm] → AMP [cytosol] + H+ [cytosol] + Hexanoyl-CoA (n-C6:0CoA) [cytosol] + Diphosphate [cytosol]
   Genes: WP_093248219.1 or WP_093248632.1 or WP_093252169.1

72. Fatty-acid-CoA thioesterase (hexanoate)
   H2O + Hexanoyl-CoA (n-C6:0CoA) → CoA + H+ + Hexanoate (n-C6:0)  (cytosol)
   Genes: WP_093251767.1

73. Fatty-acid-CoA ligase (octanoate transport via vectoral Co-A coupling)
   ATP [cytosol] + CoA [cytosol] + H+ [periplasm] + Octanoate (n-C8:0) [periplasm] → AMP [cytosol] + H+ [cytosol] + Octanoyl-CoA (n-C8:0CoA) [cytosol] + Diphosphate [cytosol]
   Genes: WP_093248219.1 or WP_093248632.1 or WP_093252169.1

74. Fatty-acid-CoA thioesterase (octanoate)
   H2O + Octanoyl-CoA (n-C8:0CoA) → CoA + H+ + Octanoate (n-C8:0)  (cytosol)
   Genes: WP_093251767.1

75. Glucosamine-1-phosphate N-acetyltransferase, EC 2.3.1.157
   Acetyl-CoA + D-Glucosamine 1-phosphate → N-Acetyl-D-glucosamine 1-phosphate + CoA + H+  (cytosol)
   Genes: WP_093248840.1 or WP_093250545.1

76. UDP-N-acetylglucosamine diphosphorylase, EC 2.7.7.23
   N-Acetyl-D-glucosamine 1-phosphate + H+ + UTP → Diphosphate + UDP-N-acetyl-D-glucosamine  (cytosol)
   Genes: WP_093248840.1 or WP_093250545.1

77. UDP-N-acetylglucosamine 1-carboxyvinyltransferase, EC 2.5.1.7
   Phosphoenolpyruvate + UDP-N-acetyl-D-glucosamine → Phosphate + UDP-N-acetyl-3-O-(1-carboxyvinyl)-D-glucosamine  (cytosol)
   Genes: WP_093253021.1

78. UDP-N-acetylenolpyruvoylglucosamine reductase, EC 1.3.1.98
   H+ + NADPH + UDP-N-acetyl-3-O-(1-carboxyvinyl)-D-glucosamine → NADP+ + UDP-N-acetylmuramate  (cytosol)
   Genes: WP_093251125.1

79. UDP-N-acetylmuramoyl-L-alanine synthetase, EC 6.3.2.8
   L-Alanine + ATP + UDP-N-acetylmuramate → ADP + H+ + Phosphate + UDP-N-acetylmuramoyl-L-alanine  (cytosol)
   Genes: WP_093251906.1

80. UDP-N-acetylmuramoyl-L-alanyl-D-glutamate synthetase, EC 6.3.2.9
   ATP + D-Glutamate + UDP-N-acetylmuramoyl-L-alanine → ADP + H+ + Phosphate + UDP-N-acetylmuramoyl-L-alanyl-D-glutamate  (cytosol)
   Genes: WP_093251499.1

81. UDP-N-acetylmuramoyl-L-alanyl-D-glutamyl-meso-2,6-diaminopimelate synthetase, EC 6.3.2.13
   Meso-2,6-Diaminoheptanedioate + ATP + UDP-N-acetylmuramoyl-L-alanyl-D-glutamate → ADP + H+ + Phosphate + UDP-N-acetylmuramoyl-L-alanyl-D-gamma-glutamyl-meso-2,6-diaminopimelate  (cytosol)
   Genes: WP_093251491.1

82. Alpha-D-glucose cytidylyltransferase, EC 2.7.7.33
   CTP + D-Glucose 1-phosphate + H+ ⇌ Diphosphate + CDP-glucose  (cytosol)

83. CDP glucose 4 6 dehydratase, EC 4.2.1.45
   CDP-glucose → H2O + CDP-4-dehydro-6-deoxy-D-glucose  (cytosol)

84. CDP 4 dehydro 6 deoxyglucose reductase
   H+ + NADH + CDP-4-dehydro-6-deoxy-D-glucose → H2O + NAD+ + CDP-4-dehydro-3-6-dideoxy-D-glucose  (cytosol)

85. CDP abequose synthase
   H+ + NADH + CDP-4-dehydro-3-6-dideoxy-D-glucose → NAD+ + CDP-abequose  (cytosol)

86. Abequosyl transferase
   CDP-abequose + Undecaprenyl diphosphate galactose-rhamnose-mannose → CDP + H+ + Undecaprenyl diphosphate galactose-rhamnose-mannose-abequose  (cytosol)

87. O-antigen Acetyl-Transferase
   Acetyl-CoA + Undecaprenyl diphosphate galactose-rhamnose-mannose-abequose → CoA + Undecaprenyl diphosphate galactose-rhamnose-mannose-abequose-acetyl  (cytosol)

88. Glucose-1-phosphate thymidylyltransferase, EC 2.7.7.24
   DTTP + D-Glucose 1-phosphate + H+ → DTDPglucose + Diphosphate  (cytosol)
   Genes: WP_093248229.1 or WP_093248262.1

89. DTDPglucose 4,6-dehydratase, EC 4.2.1.46
   DTDPglucose → DTDP-4-dehydro-6-deoxy-D-glucose + H2O  (cytosol)
   Genes: WP_093248155.1 or WP_093248231.1 or WP_093248251.1 or WP_093252311.1

90. DTDP-4-dehydrorhamnose 3,5-epimerase, EC 5.1.3.13
   DTDP-4-dehydro-6-deoxy-D-glucose → DTDP-4-dehydro-6-deoxy-L-mannose  (cytosol)

91. DTDP-4-dehydrorhamnose reductase, EC 1.1.1.133
   DTDP-4-dehydro-6-deoxy-L-mannose + H+ + NADPH → DTDP-L-rhamnose + NADP+  (cytosol)
   Genes: WP_093248263.1

92. Rhamnosyl transferase
   DTDP-L-rhamnose + Undecaprenyl diphosphate galactose → DTDP + H+ + Undecaprenyl diphosphate galactose-rhamnose  (cytosol)

93. Mannosyl transferase
   GDP-D-mannose + Undecaprenyl diphosphate galactose-rhamnose → GDP + H+ + Undecaprenyl diphosphate galactose-rhamnose-mannose  (cytosol)

94. UTP-glucose-1-phosphate uridylyltransferase (irreversible), EC 2.7.7.9
   D-Glucose 1-phosphate + H+ + UTP → Diphosphate + UDPglucose  (cytosol)
   Genes: WP_093248840.1 or WP_093250654.1

95. UDPglucose 6-dehydrogenase, EC 1.1.1.22
   H2O + 2 NAD+ + UDPglucose → 3 H+ + 2 NADH + UDP-D-glucuronate  (cytosol)
   Genes: WP_093247706.1

96. Glutamine-fructose-6-phosphate transaminase, EC 2.6.1.16
   D-Fructose 6-phosphate + L-Glutamine → D-Glucosamine 6-phosphate + L-Glutamate  (cytosol)
   Genes: WP_093250251.1

97. Phosphoglucosamine mutase, EC 5.4.2.10
   D-Glucosamine 1-phosphate ⇌ D-Glucosamine 6-phosphate  (cytosol)

98. Glutamate racemase, EC 5.1.1.3
   D-Glutamate ⇌ L-Glutamate  (cytosol)
   Genes: WP_093250015.1

99. Myo-inositol 1-phosphatase, EC 3.1.3.25
   H2O + 1D-myo-Inositol 1-phosphate → Myo-Inositol + Phosphate  (cytosol)

100. Undecaprenyl-diphosphatase
   H2O + Undecaprenyl diphosphate → H+ + Phosphate + Undecaprenyl phosphate  (cytosol)
   Genes: WP_093249644.1

101. Undecaprenol-phosphate galactosephosphotransferase
   2 H+ + Undecaprenyl phosphate + UDPgalactose → UMP + Undecaprenyl diphosphate galactose  (cytosol)

102. GDP-mannose phyrophosphatase, EC 3.6.1.21
   GDP-D-mannose + H2O → GMP + 2 H+ + D-Mannose 1-phosphate  (cytosol)

103. Mannose-1-phosphate guanylyltransferase (GDP), EC 2.7.7.22
   GDP + H+ + D-Mannose 1-phosphate → GDP-D-mannose + Phosphate  (cytosol)
   Genes: WP_093250064.1

Genes: WP_093248221.1, WP_093249425.1, WP_093250877.1, WP_093251594.1, WP_093252416.1, WP_093248651.1, WP_093248693.1, WP_093251690.1, WP_093251767.1, WP_093248219.1, WP_093248632.1, WP_093252169.1, WP_093248840.1, WP_093250545.1, WP_093248229.1, WP_093248262.1, WP_093250654.1, WP_093250251.1, WP_093250015.1, WP_093250064.1, WP_093251496.1, WP_093248263.1, WP_093248155.1, WP_093248231.1, WP_093248251.1, WP_093252311.1, WP_093251491.1, WP_093253102.1, WP_093253021.1, WP_093251504.1, WP_093251499.1, WP_093251906.1, WP_093251125.1, WP_093249644.1, WP_093247706.1, WP_093251494.1